Organism: Halobacillus salinus. Proteins placed by automatic annotation (unreviewed entries).

Member: molybdopterin molybdotransferase (EC 2.10.1.1). Genes: E4663_09035 (A0A4Z0H686)
  adenylyl-molybdopterin + molybdate = Mo-molybdopterin + AMP + H(+) [RHEA:35047]
Member: GTP 3',8-cyclase (EC 4.1.99.22). Genes: moaA (E4663_09030, A0A4Z0H5W9)
  GTP + AH2 + S-adenosyl-L-methionine = (8S)-3',8-cyclo-7,8-dihydroguanosine 5'-triphosphate + 5'-deoxyadenosine + L-methionine + A + H(+) [RHEA:49576]
Member: cyclic pyranopterin monophosphate synthase (EC 4.6.1.17). Genes: moaC (E4663_17000, A0A4Z0GW33)
  (8S)-3',8-cyclo-7,8-dihydroguanosine 5'-triphosphate = cyclic pyranopterin phosphate + diphosphate [RHEA:49580]
Other members. Genes: E4663_03340 (A0A4Z0H465), moaD (E4663_09675, A0A4Z0H8M0)

Pathway: molybdopterin biosynthesis (cofactor biosynthesis) in Halobacillus salinus.
